Organism: Populus trichocarpa
Source: MapMan bin assignment (PLAZA 5.0)

Subgroup 1 (2):
LOC7470090 LOC7485468

Subgroup 2 (2):
LOC7494542, LOC18107396

Light-responsive regulatory protein (6):
LOC7490060, LOC7477128, LOC7457904, LOC7489612, LOC7465037, LOC18100556

MapMan bin: Photosynthesis > photophosphorylation > photosystem II > photosynthetic acclimation > acclimation factor activities
Identifier: 1.1.1.5.5
Parent bin: Photosynthesis > photophosphorylation > photosystem II > photosynthetic acclimation
Child terms with annotated genes: Photosynthesis > photophosphorylation > photosystem II > photosynthetic acclimation > acclimation factor activities > acclimation factor (MPH2) (2); Photosynthesis > photophosphorylation > photosystem II > photosynthetic acclimation > acclimation factor activities > acclimation factor (APE) (2); Photosynthesis > photophosphorylation > photosystem II > photosynthetic acclimation > acclimation factor activities > light-responsive regulatory protein (SEP) (6)
